Peptidoglycan biosynthesis in Pseudoduganella rivuli

Class: Cell wall biogenesis. Proteins placed by automatic annotation (unreviewed entries).

Member: D-alanine--D-alanine ligase (EC 6.3.2.4). Genes: ddl (GJ700_15175, A0A7X2LT88)
  2 D-alanine + ATP = D-alanyl-D-alanine + ADP + phosphate + H(+) [RHEA:11224]
Member: UDP-N-acetylmuramate dehydrogenase (EC 1.3.1.98). Genes: murB (GJ700_12155, A0A7X2LU31)
  UDP-N-acetyl-alpha-D-muramate + NADP(+) = UDP-N-acetyl-3-O-(1-carboxyvinyl)-alpha-D-glucosamine + NADPH + H(+) [RHEA:12248]
Member: glutamate racemase (EC 5.1.1.3). Genes: murI (GJ700_27860, A0A7X2LUD6)
  L-glutamate = D-glutamate [RHEA:12813]
Member: UDP-N-acetylmuramoyl-L-alanine--D-glutamate ligase (EC 6.3.2.9). Genes: murD (GJ700_15195, A0A7X2INE7)
  UDP-N-acetyl-alpha-D-muramoyl-L-alanine + D-glutamate + ATP = UDP-N-acetyl-alpha-D-muramoyl-L-alanyl-D-glutamate + ADP + phosphate + H(+) [RHEA:16429]
Member: UDP-N-acetylglucosamine 1-carboxyvinyltransferase (EC 2.5.1.7). Genes: murA (GJ700_04480, A0A7X2IJH5)
  phosphoenolpyruvate + UDP-N-acetyl-alpha-D-glucosamine = UDP-N-acetyl-3-O-(1-carboxyvinyl)-alpha-D-glucosamine + phosphate [RHEA:18681]
Member: UDP-N-acetylmuramate--L-alanine ligase (EC 6.3.2.8). Genes: murC (GJ700_15180, A0A7X2LUH4)
  UDP-N-acetyl-alpha-D-muramate + L-alanine + ATP = UDP-N-acetyl-alpha-D-muramoyl-L-alanine + ADP + phosphate + H(+) [RHEA:23372]
Member: UDP-N-acetylmuramoyl-L-alanyl-D-glutamate--2,6-diaminopimelate ligase (EC 6.3.2.13). Genes: murE (GJ700_15210, A0A7X2IP42)
  UDP-N-acetyl-alpha-D-muramoyl-L-alanyl-D-glutamate + meso-2,6-diaminopimelate + ATP = UDP-N-acetyl-alpha-D-muramoyl-L-alanyl-gamma-D-glutamyl-meso-2,6-diaminopimelate + ADP + phosphate + H(+) [RHEA:23676]
Member: peptidoglycan glycosyltransferase (EC 2.4.99.28). Genes: GJ700_07395 (A0A7X2IK87), rodA (GJ700_13530, A0A7X2IMS6), ftsW (GJ700_15190, A0A7X2INE1), rodA (GJ700_16285, A0A7X2INV8), mtgA (GJ700_22825, A0A7X2IQX4), GJ700_25420 (A0A7X2ISA0), GJ700_26805 (A0A7X2LWM9)
  [GlcNAc-(1->4)-Mur2Ac(oyl-L-Ala-gamma-D-Glu-L-Lys-D-Ala-D-Ala)](n)-di-trans,octa-cis-undecaprenyl diphosphate + beta-D-GlcNAc-(1->4)-Mur2Ac(oyl-L-Ala-gamma-D-Glu-L-Lys-D-Ala-D-Ala)-di-trans,octa-cis-undecaprenyl diphosphate = [GlcNAc-(1->4)-Mur2Ac(oyl-L-Ala-gamma-D-Glu-L-Lys-D-Ala-D-Ala)](n+1)-di-trans,octa-cis-undecaprenyl diphosphate + di-trans,octa-cis-undecaprenyl diphosphate + H(+) [RHEA:23708]
Member: UDP-N-acetylmuramoyl-tripeptide--D-alanyl-D-alanine ligase (EC 6.3.2.10). Genes: murF (GJ700_15205, A0A7X2INX3)
  D-alanyl-D-alanine + UDP-N-acetyl-alpha-D-muramoyl-L-alanyl-gamma-D-glutamyl-meso-2,6-diaminopimelate + ATP = UDP-N-acetyl-alpha-D-muramoyl-L-alanyl-gamma-D-glutamyl-meso-2,6-diaminopimeloyl-D-alanyl-D-alanine + ADP + phosphate + H(+) [RHEA:28374]
Member: phospho-N-acetylmuramoyl-pentapeptide-transferase (EC 2.7.8.13). Genes: mraY (GJ700_15200, A0A7X2IN20)
  UDP-N-acetyl-alpha-D-muramoyl-L-alanyl-gamma-D-glutamyl-meso-2,6-diaminopimeloyl-D-alanyl-D-alanine + di-trans,octa-cis-undecaprenyl phosphate = di-trans,octa-cis-undecaprenyl diphospho-N-acetyl-alpha-D-muramoyl-L-alanyl-D-glutamyl-meso-2,6-diaminopimeloyl-D-alanyl-D-alanine + UMP [RHEA:28386]
Member: undecaprenyldiphospho-muramoylpentapeptide beta-N-acetylglucosaminyltransferase (EC 2.4.1.227). Genes: murG (GJ700_15185, A0A7X2LTJ3)
  di-trans,octa-cis-undecaprenyl diphospho-N-acetyl-alpha-D-muramoyl-L-alanyl-D-glutamyl-meso-2,6-diaminopimeloyl-D-alanyl-D-alanine + UDP-N-acetyl-alpha-D-glucosamine = di-trans,octa-cis-undecaprenyl diphospho-[N-acetyl-alpha-D-glucosaminyl-(1->4)]-N-acetyl-alpha-D-muramoyl-L-alanyl-D-glutamyl-meso-2,6-diaminopimeloyl-D-alanyl-D-alanine + UDP + H(+) [RHEA:31227]
Other members. Genes: ftsI (GJ700_15215, A0A7X2INF6), mrdA (GJ700_16290, A0A7X2INH6), murJ (GJ700_21105, A0A7X2IQC8), GJ700_31915 (A0A7X2IV18)
